Organism: Flavobacterium franklandianum. Proteins placed by automatic annotation (unreviewed entries).

Sub-pathway: D-alanine from L-alanine
Step 1 of 1: alanine racemase (EC 5.1.1.1). Genes: FNW17_01685 (A0A553CTS6)
  L-alanine = D-alanine [RHEA:20249]

Pathway: D-alanine biosynthesis (amino-acid biosynthesis) in Flavobacterium franklandianum.
